Organism: Geobacillus kaustophilus HTA426, genome GCF_000009785.1 (Bacilli); 11 of 12 orthologous groups of one pathway present.

- ModA, ABC-type molybdate transport system, periplasmic component (COG0725): GK_RS13865 (WP_033025967.1, 263 aa)
- ModB, ABC-type molybdate transport system, permease component (COG4149): GK_RS00095 (WP_011229489.1, 220 aa), GK_RS04365 (WP_011230271.1, 220 aa)
- MoaA, GTP 3',8-cyclase MoaA (COG2896; EC 4.1.99.22): GK_RS00090 (WP_011229488.1, 341 aa), GK_RS04370 (WP_011230272.1, 341 aa)
- MoaC, Molybdenum cofactor biosynthesis enzyme MoaC (COG0315; EC 4.6.1.17): GK_RS01685 (WP_011229750.1, 162 aa)
- MoaE, Molybdopterin synthase catalytic subunit MoaE (COG0314; EC 2.8.1.12): GK_RS04395 (WP_011230276.1, 155 aa)
- MoaD, Molybdopterin synthase sulfur carrier subunit MoaD (COG1977; EC 2.8.1.12): GK_RS04400 (WP_011230277.1, 76 aa)
- MobA, Molybdopterin-guanine dinucleotide biosynthesis protein A (COG0746; EC 2.7.7.77): GK_RS04335 (WP_011230265.1, 192 aa)
- MobB, Molybdopterin-guanine dinucleotide biosynthesis adapter protein (COG1763): GK_RS04390 (WP_011230275.1, 166 aa)
- ThiF, Molybdopterin biosynthesis adenylyltransferase (COG0476; EC 2.7.7.80): GK_RS03690 (WP_011230130.1, 341 aa)
- MoeA, Molybdopterin Mo-transferase (COG0303; EC 2.10.1.1): GK_RS04385 (WP_011230274.1, 419 aa)
- MoaB, Molybdopterin adenylyltransferase MoaB/MogA (COG0521; EC 2.7.7.75): GK_RS14165 (WP_011232240.1, 177 aa)
Not found in this genome: ModC (COG4148)

Pathway or system: Molybdopterin biosynthesis.
